Organism: Picathartes gymnocephalus. Proteins placed by automatic annotation (unreviewed entries).

Member: gluconokinase (EC 2.7.1.12). Genes: Idnk (PICGYM_R13918, A0A851BMV7)
  D-gluconate + ATP = 6-phospho-D-gluconate + ADP + H(+) [RHEA:19433]

Pathway: D-gluconate degradation (carbohydrate acid metabolism) in Picathartes gymnocephalus.
